Pathway: Polyketide sugar unit biosynthesis - Microbacterium resistens
KEGG pathway mrn00523
Organism: Microbacterium resistens (Prokaryotes > Bacteria > Actinomycetota > Microbacterium)
The steps and any description are KEGG's general ones. This genome's genes are matched to them by orthology.
Class: Metabolism > Metabolism of terpenoids and polyketides

dTDP-L-Rha biosynthesis, Glc-1P => dTDP-L-Rha (module M00793, complete in this genome):
Step 1: D-Glucose 1-phosphate => dTDP-glucose. dTTP + D-Glucose 1-phosphate <=> Diphosphate + dTDP-glucose (R02328, EC 2.7.7.24). Catalysed by glucose-1-phosphate thymidylyltransferase: rfbA (K8F61_07955).
Step 2: dTDP-glucose => dTDP-4-oxo-6-deoxy-D-glucose. dTDP-glucose <=> dTDP-4-oxo-6-deoxy-D-glucose + H2O (R06513, EC 4.2.1.46). Catalysed by dTDP-glucose 4,6-dehydratase: rfbB (K8F61_07950).
Step 3: dTDP-4-oxo-6-deoxy-D-glucose <=> dTDP-4-dehydro-beta-L-rhamnose (R06514, EC 5.1.3.13). Catalysed by dTDP-4-dehydrorhamnose 3,5-epimerase/reductase: rfbD (K8F61_07945).
Step 4: dTDP-4-dehydro-beta-L-rhamnose => dTDP-L-rhamnose. dTDP-L-rhamnose + NADP+ <=> dTDP-4-dehydro-beta-L-rhamnose + NADPH + H+ (R02777, EC 1.1.1.133). Catalysed by dTDP-4-dehydrorhamnose 3,5-epimerase/reductase: rfbD.

Modules complete in this genome:
* dTDP-L-Rha biosynthesis, Glc-1P => dTDP-L-Rha (M00793)
